detoxification of reactive carbonyls in chloroplasts in Penicillium steckii
Subsystem of Psteckii (Penicillium-GEMs), a genome-scale metabolic model of Penicillium steckii. It holds 6 reactions and 7 genes.
The model file names no subsystems; reactions are grouped by the subsystem or pathway that their identifiers have in BiGG, VMH, KEGG or MetaCyc, so a group may be only a fragment of its pathway.

reaction | equation | compartment | EC | gene rule | PMID
no name ENZRXN-18991 | NADPH + (Z)-but-2-enal + H+ → NADP+ + butan-1-al | CCO-CYTOSOL | - | PENSP13T00000000503 or PENSP13T00000001260 or PENSP13T00000005799 or PENSP13T00000006132 or PENSP13T00000006301 | -
no name ENZRXN-18994 | NADPH + trans-4-hexen-3-one + H+ → NADP+ + hexan-3-one | CCO-CYTOSOL | - | PENSP13T00000000503 or PENSP13T00000001260 or PENSP13T00000005799 or PENSP13T00000006132 or PENSP13T00000006301 | -
no name ENZRXN-18993 | NADPH + pent-1-en-3-one + H+ → 1-pentan-3-one + NADP+ | CCO-CYTOSOL | - | PENSP13T00000000503 or PENSP13T00000001260 or PENSP13T00000005799 or PENSP13T00000006132 or PENSP13T00000006301 | -
no name ENZRXN-19007 | H+ + NADPH + (Z)-3-hexanal → (Z)-hex-3-en-ol + NADP+ | CCO-CYTOSOL | - | PENSP13T00000004340 or PENSP13T00000009973 | -
no name ENZRXN-18992 | H+ + but-1-en-3-one + NADPH → NADP+ + butan-2-one | CCO-CYTOSOL | - | PENSP13T00000000503 or PENSP13T00000001260 or PENSP13T00000005799 or PENSP13T00000006132 or PENSP13T00000006301 | -
no name ENZRXN-18978 | H+ + acrolein + NADPH → 1-propanal + NADP+ | CCO-CYTOSOL | - | PENSP13T00000000503 or PENSP13T00000001260 or PENSP13T00000005799 or PENSP13T00000006132 or PENSP13T00000006301 | -